Protoheme biosynthesis in Marinobacterium iners DSM 11526

Class: Porphyrin-containing compound metabolism. Proteins placed by automatic annotation (unreviewed entries).

Sub-pathway: protoheme from protoporphyrin-IX
Step 1 of 1: protoporphyrin ferrochelatase (EC 4.98.1.1); coproporphyrin ferrochelatase (EC 4.99.1.9). Genes: hemH (SAMN02745729_110122, A0A1H4FA22)
  heme b + 2 H(+) = protoporphyrin IX + Fe(2+) [RHEA:22584]
  Fe-coproporphyrin III + 2 H(+) = coproporphyrin III + Fe(2+) [RHEA:49572]

Not placed at a step:
Other members. Genes: SAMN02745729_10754 (A0A1H4DXD7)
